RHO GTPases regulate CFTR trafficking

Organism: Danio rerio
Source: Reactome R-DRE-5627083

Inferred computationally, by protein orthology, from the curated human pathway; names of forms and residue numbers follow that pathway's proteins.

Part of: RHO GTPase Effectors

Evidence (PubMed): 15546864, 11162552

Steps (the source gives no order; links and order are inferred where one step's product is used by another):

Step 1. RHOQ binds GOPC:CFTR
Equation: RHOQ:GTP + GOPC:CFTR -> RHOQ:GTP:GOPC:CFTR
Location: Golgi-associated vesicle membrane
Where:
  RHOQ:GTP = complex of GTP, RHOQ
  GOPC:CFTR = complex of CFTR dimer, GOPC dimer
  CFTR dimer = complex of 2 CFTR
  GOPC dimer = complex of 2 GOPC
  RHOQ:GTP:GOPC:CFTR = complex of RHOQ:GTP, GOPC:CFTR
Evidence (PubMed): 15546864, 11162552
Follows, from another pathway: RHOQ translocates to the Golgi-associated vesicle membranes (in RHOQ GTPase cycle)
Leads to: step 2

Step 2. RHOQ positively regulates trafficking of GOPC:CFTR to the plasma membrane
Equation: RHOQ:GTP:GOPC:CFTR [Golgi-associated vesicle membrane] -> RHOQ:GTP:GOPC:CFTR [plasma membrane]
Activated by: RHOQ:GTP:GOPC:CFTR [Golgi-associated vesicle membrane]
Evidence (PubMed): 15546864

Step 3. GOPC promotes translocation of CFTR to lysosomes
Equation: GOPC:CFTR [Golgi-associated vesicle membrane] -> GOPC:CFTR [lysosomal membrane]
Activated by: GOPC:CFTR [Golgi-associated vesicle membrane]
Evidence (PubMed): 15546864

Genes (3): cftr, gopc, rhoq